Organism: Kalanchoe fedtschenkoi
Source: KfedtschenkoiCyc enzyme list, placed on PMN pathways by enzyme name (computationally predicted pathway/genome database)

Reaction steps:
1. L-alanine + 2-oxoglutarate <=> pyruvate + L-glutamate (EC 2.6.1.2)
   no enzyme is linked to this step in the database
2. L-glutamate + H2O + NAD+ => 2-oxoglutarate + ammonium + NADH + H+ (EC 1.4.1.2)
   enzyme: NAD-dependent glutamate dehydrogenase, encoded by Kaladp0058s0385, Kaladp0055s0278, Kaladp0082s0092, Kaladp0808s0065, Kaladp0085s0035
3. pyruvate + NADH + H+ <=> (R)-lactate + NAD+ (EC 1.1.1.28)
   no enzyme is linked to this step in the database
   follows step 1

Genes (5): Kaladp0058s0385, Kaladp0055s0278, Kaladp0082s0092, Kaladp0808s0065, Kaladp0085s0035

The pathway described above is: L-alanine degradation II (to D-lactate)

Identifier: ALACAT2-PWY
Pathway class: L-alanine Degradation
Evidence in the reference record: computational

Summary (from the reference record of this pathway):
Summary from MetaCyc: Some anaerobic bacteria can ferment amino acids. [Clostridium] propionicum can ferment L-alanine as shown in this pathway and the associated pathway link. The amino group of L-alanine is transferred to 2-oxoglutarate, resulting in the formation of pyruvate and L-glutamate. 2-oxoglutarate is regenerated by NAD-dependent glutamate dehydrogenase, producing ammonia. pyruvate is reduced to (R)-lactate ((R)-lactate), which is subsequently reduced to propanoate. Pyruvate can also be oxidized to acetate and CO2 [PMID 6586495, 12603323, 11784332]. For information about the full pathway, see L-alanine fermentation to propanoate and acetate.
